MapMan bin: Solute transport > carrier-mediated transport > CPA superfamily > CPA-1 family
Species: Carpinus fangiana
Database: MapMan bin assignment (PLAZA 5.0)
Identifier: 24.2.8.1
Parent bin: Solute transport > carrier-mediated transport > CPA superfamily
Child terms with annotated genes: Solute transport > carrier-mediated transport > CPA superfamily > CPA-1 family > proton:cation antiporter (NHX) (6); Solute transport > carrier-mediated transport > CPA superfamily > CPA-1 family > proton:lithium/sodium cation antiporter (SOS1) (1)

Solute transport > carrier-mediated transport > CPA superfamily > CPA-1 family > proton:cation antiporter (NHX) (6):
Cfa006031 Cfa006499 Cfa006541 Cfa015499 Cfa020249 Cfa020251

Solute transport > carrier-mediated transport > CPA superfamily > CPA-1 family > proton:lithium/sodium cation antiporter (SOS1) (1):
- Cfa015081
